Organism: Ferrovibrio terrae K5, genome GCF_007197755.1 (Alphaproteobacteria); 4 of 10 orthologous groups of one pathway present.

- AcoB, Pyruvate/2-oxoglutarate/acetoin dehydrogenase complex, dehydrogenase (E1) component, beta subunit (COG0022; EC 1.2.4.1): FNB15_RS03160 (WP_246068774.1, 371 aa), FNB15_RS14945 (WP_144069477.1, 466 aa)
  N(6)-[(R)-lipoyl]-L-lysyl-[protein] + pyruvate + H(+) = N(6)-[(R)-S(8)-acetyldihydrolipoyl]-L-lysyl-[protein] + CO2
- AceF, Pyruvate/2-oxoglutarate dehydrogenase complex, dihydrolipoamide acyltransferase (E2) component (COG0508; EC 2.3.1.12): FNB15_RS02260 (WP_144067157.1, 408 aa), FNB15_RS14945 (WP_144069477.1, 466 aa), FNB15_RS14950 (WP_144069478.1, 430 aa)
  N(6)-[(R)-dihydrolipoyl]-L-lysyl-[protein] + acetyl-CoA = N(6)-[(R)-S(8)-acetyldihydrolipoyl]-L-lysyl-[protein] + CoA
- PorG, Pyruvate:ferredoxin oxidoreductase or related 2-oxoacid:ferredoxin oxidoreductase, gamma subunit (COG1014; EC 1.2.7.1): FNB15_RS00005 (WP_144066744.1, 1164 aa), FNB15_RS15925 (WP_144069655.1, 502 aa)
  2 oxidized [2Fe-2S]-[ferredoxin] + pyruvate + CoA = 2 reduced [2Fe-2S]-[ferredoxin] + acetyl-CoA + CO2 + H(+)
- AcoA, TPP-dependent pyruvate or acetoin dehydrogenase subunit alpha (COG1071; EC 1.2.4.1): FNB15_RS03165 (WP_144067319.1, 333 aa), FNB15_RS14940 (WP_144069476.1, 337 aa)
  N(6)-[(R)-lipoyl]-L-lysyl-[protein] + pyruvate + H(+) = N(6)-[(R)-S(8)-acetyldihydrolipoyl]-L-lysyl-[protein] + CO2
Not found in this genome: PorA (COG0674), PorB (COG1013), PorD (COG1144), PflD (COG1882), AceE (COG2609), PDC1 (COG3961)

Pathway or system: Pyruvate oxidation.
